MapMan bin: RNA processing > messenger ribonucleoparticle (mRNP) export > TREX/THO mRNP trafficking complex > mRNA export adaptor activities > mRNA-binding adaptor (ALY/Tho4)
Species: Solanum lycopersicum
Database: MapMan bin assignment (PLAZA 5.0)
Identifier: 16.10.1.2.1
Parent bin: RNA processing > messenger ribonucleoparticle (mRNP) export > TREX/THO mRNP trafficking complex > mRNA export adaptor activities

Genes assigned to this bin (4):
- LOC101256343 (THO complex subunit 4D)
- LOC101262878 (THO complex subunit 4A)
- LOC101266904 (RNA-binding (RRM/RBD/RNP motifs) family protein)
- LOC101268859 (THO complex subunit 4D-like)
